Asparagine biosynthesis in Aeromonas salmonicida sub salmonicida A449

Genome GCF_000196395.1 (Gammaproteobacteria); 2 of 2 orthologous groups present.

- AsnA, Asparagine synthetase A (COG2502; EC 6.3.1.1): ASA_RS01350 (WP_005318480.1, 330 aa)
  L-aspartate + NH4(+) + ATP = L-asparagine + AMP + diphosphate + H(+)
- AsnB, Asparagine synthetase B (glutamine-hydrolyzing) (COG0367; EC 6.3.5.4): ASA_RS12560 (WP_005310607.1, 554 aa)
  L-aspartate + L-glutamine + ATP + H2O = L-asparagine + L-glutamate + AMP + diphosphate + H(+)
